Phytohormone action > signalling peptides > NCRP (non-cysteine-rich-peptide) category > CIF-peptide activity > TWS-precursor polypeptide (TWS1)
Aquilegia oxysepala, MapMan bin assignment (PLAZA 5.0)

Identifier: 11.10.1.4.1
Parent bin: Phytohormone action > signalling peptides > NCRP (non-cysteine-rich-peptide) category > CIF-peptide activity

Genes assigned to this bin (2):
- Aqoxy5G00895
- Aqoxy6G02704
